# Coenzyme metabolism > tetrahydrofolate metabolism > bifunctional dihydropterin diphosphokinase and dihydropteroate synthase

Organism: Dioscorea dumetorum
Source: MapMan bin assignment (PLAZA 5.0)

Genes assigned to this bin (3):
- DDU218G0004
- DDU565G0277
- DDU219G0009

Identifier: 7.5.3
Parent bin: Coenzyme metabolism > tetrahydrofolate metabolism
